EMBL GEMs Desulfovirgula thermocuniculi DSM 16036: Glycerophospholipid metabolism
Organism: Desulfovirgula thermocuniculi DSM 16036
91 reactions and 9 genes.
The model file names no subsystems; reactions are grouped by the subsystem or pathway that their identifiers have in BiGG, VMH, KEGG or MetaCyc, so a group may be only a fragment of its pathway.

1. Acyl-(acyl carrier protein):phosphate acyltransferase (C12:0)
   Dodecanoyl-ACP (n-C12:0ACP) + H+ + Phosphate → Acyl carrier protein + Dodecanoly-phosphate (n-C12:0)  (cytosol)
   Genes: WP_027718273.1

2. Acyl-phosphate:glycerol-3-phosphate acyltransferase (C12:0)
   Dodecanoly-phosphate (n-C12:0) + Glycerol 3-phosphate → 1-dodecanoyl-sn-glycerol 3-phosphate + H+ + Phosphate  (cytosol)
   Genes: WP_027718749.1

3. 1-tetradecanoyl-sn-glycerol 3-phosphate O-acyltransferase (n-C12:0), EC 2.3.1.51
   1-dodecanoyl-sn-glycerol 3-phosphate + Dodecanoyl-ACP (n-C12:0ACP) → Acyl carrier protein + 1,2-didodecanoyl-sn-glycerol 3-phosphate  (cytosol)

4. CDP-diacylglycerol synthetase (n-C12:0), EC 2.7.7.41
   CTP + H+ + 1,2-didodecanoyl-sn-glycerol 3-phosphate → CDP-1,2-didodecanoylglycerol + Diphosphate  (cytosol)
   Genes: WP_027718243.1 or WP_084413375.1

5. Phosphatidylglycerol synthase (n-C12:0), EC 2.7.8.5
   CDP-1,2-didodecanoylglycerol + Glycerol 3-phosphate → CMP + H+ + Phosphatidylglycerophosphate (didodecanoyl, n-C12:0)  (cytosol)
   Genes: WP_027717540.1

6. Phosphatidylglycerol phosphate phosphatase (n-C14:0), EC 3.1.3.27
   H2O + Phosphatidylglycerophosphate (didodecanoyl, n-C12:0) → Phosphatidylglycerol (didodecanoyl, n-C12:0) + Phosphate  (cytosol)

7. Phosphatidate phosphatase (n-C12:0)
   H2O + 1,2-didodecanoyl-sn-glycerol 3-phosphate → 1,2-Diacyl-sn-glycerol (didodecanoyl, n-C12:0) + Phosphate  (cytosol)

8. Diacylglycerol kinase (n-C12:0)
   1,2-Diacyl-sn-glycerol (didodecanoyl, n-C12:0) + ATP → ADP + H+ + 1,2-didodecanoyl-sn-glycerol 3-phosphate  (cytosol)
   Genes: WP_027717893.1

9. Acyl-(acyl carrier protein):phosphate acyltransferase (C14:0)
   H+ + Myristoyl-ACP (n-C14:0ACP) + Phosphate → Acyl carrier protein + Tetradecanoyl-phosphate (n-C14:0)  (cytosol)
   Genes: WP_027718273.1

10. Acyl-phosphate:glycerol-3-phosphate acyltransferase (C14:0)
   Glycerol 3-phosphate + Tetradecanoyl-phosphate (n-C14:0) → 1-tetradecanoyl-sn-glycerol 3-phosphate + H+ + Phosphate  (cytosol)
   Genes: WP_027718749.1

11. 1-tetradecanoyl-sn-glycerol 3-phosphate O-acyltransferase (n-C14:0), EC 2.3.1.51
   1-tetradecanoyl-sn-glycerol 3-phosphate + Myristoyl-ACP (n-C14:0ACP) → Acyl carrier protein + 1,2-ditetradecanoyl-sn-glycerol 3-phosphate  (cytosol)

12. CDP-diacylglycerol synthetase (n-C14:0), EC 2.7.7.41
   CTP + H+ + 1,2-ditetradecanoyl-sn-glycerol 3-phosphate → CDP-1,2-ditetradecanoylglycerol + Diphosphate  (cytosol)
   Genes: WP_027718243.1 or WP_084413375.1

13. Phosphatidylglycerol synthase (n-C14:0)
   CDP-1,2-ditetradecanoylglycerol + Glycerol 3-phosphate → CMP + H+ + Phosphatidylglycerophosphate (ditetradecanoyl, n-C14:0)  (cytosol)
   Genes: WP_027717540.1

14. Phosphatidylglycerol phosphate phosphatase (n-C14:0)
   H2O + Phosphatidylglycerophosphate (ditetradecanoyl, n-C14:0) → Phosphatidylglycerol (ditetradecanoyl, n-C14:0) + Phosphate  (cytosol)

15. Phosphatidate phosphatase (n-C14:0)
   H2O + 1,2-ditetradecanoyl-sn-glycerol 3-phosphate → 1,2-Diacyl-sn-glycerol (ditetradecanoyl, n-C14:0) + Phosphate  (cytosol)

16. Diacylglycerol kinase (n-C14:0)
   1,2-Diacyl-sn-glycerol (ditetradecanoyl, n-C14:0) + ATP → ADP + H+ + 1,2-ditetradecanoyl-sn-glycerol 3-phosphate  (cytosol)
   Genes: WP_027717893.1

17. Acylphosphatase (C14:0)
   H2O + Tetradecanoyl-phosphate (n-C14:0) → 2 H+ + Phosphate + Tetradecanoate (n-C14:0)  (cytosol)
   Genes: WP_051276615.1

18. Acyl-(acyl carrier protein):phosphate acyltransferase (C14:1)
   H+ + Phosphate + Cis-tetradec-7-enoyl-[acyl-carrier protein] (n-C14:1) → Acyl carrier protein + Tetradecanoyl-phosphate (n-C14:1)  (cytosol)
   Genes: WP_027718273.1

19. Acyl-phosphate:glycerol-3-phosphate acyltransferase (C14:1)
   Glycerol 3-phosphate + Tetradecanoyl-phosphate (n-C14:1) → 1-tetradec-7-enoyl-sn-glycerol 3-phosphate + H+ + Phosphate  (cytosol)
   Genes: WP_027718749.1

20. 1-tetradec-7-enoyl-sn-glycerol 3-phosphate O-acyltransferase (n-C14:1), EC 2.3.1.51
   1-tetradec-7-enoyl-sn-glycerol 3-phosphate + Cis-tetradec-7-enoyl-[acyl-carrier protein] (n-C14:1) → Acyl carrier protein + 1,2-ditetradec-7-enoyl-sn-glycerol 3-phosphate  (cytosol)

21. CDP-diacylglycerol synthetase (n-C14:1), EC 2.7.7.41
   CTP + H+ + 1,2-ditetradec-7-enoyl-sn-glycerol 3-phosphate → CDP-1,2-ditetradec-7-enoylglycerol + Diphosphate  (cytosol)
   Genes: WP_084413375.1

22. CDP-Diacylglycerol pyrophostatase (n-C14:1), EC 3.6.1.26
   CDP-1,2-ditetradec-7-enoylglycerol + H2O → CMP + 2 H+ + 1,2-ditetradec-7-enoyl-sn-glycerol 3-phosphate  (cytosol)

23. Acyl-(acyl carrier protein):phosphate acyltransferase (C16:0)
   H+ + Palmitoyl-ACP (n-C16:0ACP) + Phosphate → Acyl carrier protein + Hexadecanoyl-phosphate (n-C16:0)  (cytosol)
   Genes: WP_027718273.1

24. Acyl-phosphate:glycerol-3-phosphate acyltransferase (C16:0)
   Glycerol 3-phosphate + Hexadecanoyl-phosphate (n-C16:0) → 1-hexadecanoyl-sn-glycerol 3-phosphate + H+ + Phosphate  (cytosol)
   Genes: WP_027718749.1

25. 1-hexadecanoyl-sn-glycerol 3-phosphate O-acyltransferase (n-C16:0), EC 2.3.1.51
   1-hexadecanoyl-sn-glycerol 3-phosphate + Palmitoyl-ACP (n-C16:0ACP) → Acyl carrier protein + 1,2-dihexadecanoyl-sn-glycerol 3-phosphate  (cytosol)
   Genes: WP_027719410.1

26. CDP-diacylglycerol synthetase (n-C16:0), EC 2.7.7.41
   CTP + H+ + 1,2-dihexadecanoyl-sn-glycerol 3-phosphate → CDP-1,2-dihexadecanoylglycerol + Diphosphate  (cytosol)
   Genes: WP_027718243.1 or WP_084413375.1

27. Phosphatidylglycerol synthase (n-C16:0), EC 2.7.8.5
   CDP-1,2-dihexadecanoylglycerol + Glycerol 3-phosphate → CMP + H+ + Phosphatidylglycerophosphate (dihexadecanoyl, n-C16:0)  (cytosol)
   Genes: WP_027717540.1

28. Phosphatidylglycerol phosphate phosphatase (n-C16:0), EC 3.1.3.27
   H2O + Phosphatidylglycerophosphate (dihexadecanoyl, n-C16:0) → Phosphatidylglycerol (dihexadecanoyl, n-C16:0) + Phosphate  (cytosol)

29. Phosphatidate phosphatase (n-C16:0), EC 3.1.3.4
   H2O + 1,2-dihexadecanoyl-sn-glycerol 3-phosphate → 1,2-Diacyl-sn-glycerol (dihexadecanoyl, n-C16:0) + Phosphate  (cytosol)

30. Diacylglycerol kinase (n-C16:0), EC 2.7.1.107
   1,2-Diacyl-sn-glycerol (dihexadecanoyl, n-C16:0) + ATP → ADP + H+ + 1,2-dihexadecanoyl-sn-glycerol 3-phosphate  (cytosol)
   Genes: WP_027717893.1

31. Acylphosphatase (C16:0)
   H2O + Hexadecanoyl-phosphate (n-C16:0) → 2 H+ + Hexadecanoate (n-C16:0) + Phosphate  (cytosol)
   Genes: WP_051276615.1

32. Acyl-(acyl carrier protein):phosphate acyltransferase (C16:1)
   H+ + Cis-hexadec-9-enoyl-[acyl-carrier protein] (n-C16:1) + Phosphate → Acyl carrier protein + Hexadecanoyl-phosphate (n-C16:1)  (cytosol)
   Genes: WP_027718273.1

33. Acyl-phosphate:glycerol-3-phosphate acyltransferase (C16:1)
   Glycerol 3-phosphate + Hexadecanoyl-phosphate (n-C16:1) → 1-hexadec-9-enoyl-sn-glycerol 3-phosphate + H+ + Phosphate  (cytosol)
   Genes: WP_027718749.1

34. 1-hexadec-7-enoyl-sn-glycerol 3-phosphate O-acyltransferase (n-C16:1), EC 2.3.1.51
   1-hexadec-9-enoyl-sn-glycerol 3-phosphate + Cis-hexadec-9-enoyl-[acyl-carrier protein] (n-C16:1) → Acyl carrier protein + 1,2-dihexadec-9-enoyl-sn-glycerol 3-phosphate  (cytosol)
   Genes: WP_027719410.1

35. CDP-diacylglycerol synthetase (n-C16:1), EC 2.7.7.41
   CTP + H+ + 1,2-dihexadec-9-enoyl-sn-glycerol 3-phosphate → CDP-1,2-dihexadec-9-enoylglycerol + Diphosphate  (cytosol)
   Genes: WP_027718243.1 or WP_084413375.1

36. Phosphatidylglycerol synthase (n-C16:1), EC 2.7.8.5
   CDP-1,2-dihexadec-9-enoylglycerol + Glycerol 3-phosphate → CMP + H+ + Phosphatidylglycerophosphate (dihexadec-9-enoyl, n-C16:1)  (cytosol)
   Genes: WP_027717540.1

37. Phosphatidate phosphatase (n-C16:1)
   H2O + 1,2-dihexadec-9-enoyl-sn-glycerol 3-phosphate → 1,2-Diacyl-sn-glycerol (dihexadec-9-enoyl, n-C16:1) + Phosphate  (cytosol)

38. Diacylglycerol kinase (n-C16:1)
   1,2-Diacyl-sn-glycerol (dihexadec-9-enoyl, n-C16:1) + ATP → ADP + H+ + 1,2-dihexadec-9-enoyl-sn-glycerol 3-phosphate  (cytosol)
   Genes: WP_027717893.1

39. Acylphosphatase (C16:1)
   H2O + Hexadecanoyl-phosphate (n-C16:1) → 2 H+ + Hexadecenoate (n-C16:1) + Phosphate  (cytosol)
   Genes: WP_051276615.1

40. Acyl-(acyl carrier protein):phosphate acyltransferase (C18:0)
   H+ + Octadecanoyl-ACP (n-C18:0ACP) + Phosphate → Acyl carrier protein + Octadecanoyl-phosphate (n-C18:0)  (cytosol)
   Genes: WP_027718273.1

41. Acyl-phosphate:glycerol-3-phosphate acyltransferase (C18:0)
   Glycerol 3-phosphate + Octadecanoyl-phosphate (n-C18:0) → 1-octadecanoyl-sn-glycerol 3-phosphate + H+ + Phosphate  (cytosol)
   Genes: WP_027718749.1

42. 1-octadecanoyl-sn-glycerol 3-phosphate O-acyltransferase (n-C18:0), EC 2.3.1.51
   1-octadecanoyl-sn-glycerol 3-phosphate + Octadecanoyl-ACP (n-C18:0ACP) → Acyl carrier protein + 1,2-dioctadecanoyl-sn-glycerol 3-phosphate  (cytosol)
   Genes: WP_027719410.1

43. CDP-diacylglycerol synthetase (n-C18:0), EC 2.7.7.41
   CTP + H+ + 1,2-dioctadecanoyl-sn-glycerol 3-phosphate → CDP-1,2-dioctadecanoylglycerol + Diphosphate  (cytosol)
   Genes: WP_027718243.1 or WP_084413375.1

44. Phosphatidylglycerol synthase (n-C18:0), EC 2.7.8.5
   CDP-1,2-dioctadecanoylglycerol + Glycerol 3-phosphate → CMP + H+ + Phosphatidylglycerophosphate (dioctadecanoyl, n-C18:0)  (cytosol)
   Genes: WP_027717540.1

45. Phosphatidylglycerol phosphate phosphatase (n-C18:0), EC 3.1.3.27
   H2O + Phosphatidylglycerophosphate (dioctadecanoyl, n-C18:0) → Phosphatidylglycerol (dioctadecanoyl, n-C18:0) + Phosphate  (cytosol)

46. Phosphatidate phosphatase (n-C18:0)
   H2O + 1,2-dioctadecanoyl-sn-glycerol 3-phosphate → 1,2-Diacyl-sn-glycerol (dioctadecanoyl, n-C18:0) + Phosphate  (cytosol)

47. Diacylglycerol kinase (n-C18:0)
   1,2-Diacyl-sn-glycerol (dioctadecanoyl, n-C18:0) + ATP → ADP + H+ + 1,2-dioctadecanoyl-sn-glycerol 3-phosphate  (cytosol)
   Genes: WP_027717893.1

48. Acyl-(acyl carrier protein):phosphate acyltransferase (C18:1)
   H+ + Cis-octadec-11-enoyl-[acyl-carrier protein] (n-C18:1) + Phosphate → Acyl carrier protein + Octadecanoyl-phosphate (n-C18:1)  (cytosol)
   Genes: WP_027718273.1

49. Acyl-phosphate:glycerol-3-phosphate acyltransferase (C18:1)
   Glycerol 3-phosphate + Octadecanoyl-phosphate (n-C18:1) → 1-octadec-11-enoyl-sn-glycerol 3-phosphate + H+ + Phosphate  (cytosol)
   Genes: WP_027718749.1

50. 1-octadec-7-enoyl-sn-glycerol 3-phosphate O-acyltransferase (n-C18:1), EC 2.3.1.51
   1-octadec-11-enoyl-sn-glycerol 3-phosphate + Cis-octadec-11-enoyl-[acyl-carrier protein] (n-C18:1) → Acyl carrier protein + 1,2-dioctadec-11-enoyl-sn-glycerol 3-phosphate  (cytosol)
   Genes: WP_027719410.1

51. CDP-diacylglycerol synthetase (n-C18:1), EC 2.7.7.41
   CTP + H+ + 1,2-dioctadec-11-enoyl-sn-glycerol 3-phosphate → CDP-1,2-dioctadec-11-enoylglycerol + Diphosphate  (cytosol)
   Genes: WP_027718243.1 or WP_084413375.1

52. Phosphatidylglycerol synthase (n-C18:1), EC 2.7.8.5
   CDP-1,2-dioctadec-11-enoylglycerol + Glycerol 3-phosphate → CMP + H+ + Phosphatidylglycerophosphate (dioctadec-11-enoyl, n-C18:1)  (cytosol)
   Genes: WP_027717540.1

53. Phosphatidylglycerol phosphate phosphatase (n-C18:1), EC 3.1.3.27
   H2O + Phosphatidylglycerophosphate (dioctadec-11-enoyl, n-C18:1) → Phosphatidylglycerol (dioctadec-11-enoyl, n-C18:1) + Phosphate  (cytosol)

54. Phosphatidate phosphatase (n-C18:1)
   H2O + 1,2-dioctadec-11-enoyl-sn-glycerol 3-phosphate → 1,2-Diacyl-sn-glycerol (dioctadec-11-enoyl, n-C18:1) + Phosphate  (cytosol)

55. Diacylglycerol kinase (n-C18:1)
   1,2-Diacyl-sn-glycerol (dioctadec-11-enoyl, n-C18:1) + ATP → ADP + H+ + 1,2-dioctadec-11-enoyl-sn-glycerol 3-phosphate  (cytosol)
   Genes: WP_027717893.1

56. Acylphosphatase (C18:1)
   H2O + Octadecanoyl-phosphate (n-C18:1) → 2 H+ + Octadecenoate (n-C18:1) + Phosphate  (cytosol)
   Genes: WP_051276615.1

57. Lysophospholipase L2 (2-acylglycerophosphotidate, n-C14:0), EC 3.1.1.5
   2-tetradecanoyl-sn-glycerol 3-phosphate + H2O → Glycerol 3-phosphate + 2 H+ + Tetradecanoate (n-C14:0)  (cytosol)

58. Glycerol-3-phosphate acyltransferase (C12:0), EC 2.3.1.15
   Dodecanoyl-ACP (n-C12:0ACP) + Glycerol 3-phosphate → 1-dodecanoyl-sn-glycerol 3-phosphate + Acyl carrier protein  (cytosol)
   Genes: WP_027718273.1

59. Glycerol-3-phosphate acyltransferase (C14:0), EC 2.3.1.15
   Glycerol 3-phosphate + Myristoyl-ACP (n-C14:0ACP) → 1-tetradecanoyl-sn-glycerol 3-phosphate + Acyl carrier protein  (cytosol)
   Genes: WP_027718273.1

60. Glycerol-3-phosphate acyltransferase (C16:0), EC 2.3.1.15
   Glycerol 3-phosphate + Palmitoyl-ACP (n-C16:0ACP) → 1-hexadecanoyl-sn-glycerol 3-phosphate + Acyl carrier protein  (cytosol)
   Genes: WP_027718273.1

61. Glycerol-3-phosphate acyltransferase (C16:1), EC 2.3.1.15
   Glycerol 3-phosphate + Cis-hexadec-9-enoyl-[acyl-carrier protein] (n-C16:1) → 1-hexadec-9-enoyl-sn-glycerol 3-phosphate + Acyl carrier protein  (cytosol)
   Genes: WP_027718273.1

62. Glycerol-3-phosphate acyltransferase (C18:0), EC 2.3.1.15
   Glycerol 3-phosphate + Octadecanoyl-ACP (n-C18:0ACP) → 1-octadecanoyl-sn-glycerol 3-phosphate + Acyl carrier protein  (cytosol)
   Genes: WP_027718273.1

63. Glycerol-3-phosphate acyltransferase (C18:1), EC 2.3.1.15
   Glycerol 3-phosphate + Cis-octadec-11-enoyl-[acyl-carrier protein] (n-C18:1) → 1-octadec-11-enoyl-sn-glycerol 3-phosphate + Acyl carrier protein  (cytosol)
   Genes: WP_027718273.1

64. Glycerol-3-phosphate dehydrogenase (NAD), EC 1.1.1.94
   Glycerol 3-phosphate + Nicotinamide adenine dinucleotide ⇌ Dihydroxyacetone phosphate + H+ + Nicotinamide adenine dinucleotide - reduced  (cytosol)
   Genes: WP_027718748.1

65. Lysophospholipase L2 (2-acylglycerophosphotidate, n-C14:1), EC 3.1.1.5
   2-tetradec-7-enoyl-sn-glycerol 3-phosphate + H2O → Glycerol 3-phosphate + 2 H+ + Tetradecenoate (n-C14:1)  (cytosol)

66. Lysophospholipase L2 (2-acylglycerophosphotidate, n-C16:0), EC 3.1.1.5
   2-hexadecanoyl-sn-glycerol 3-phosphate + H2O → Glycerol 3-phosphate + 2 H+ + Hexadecanoate (n-C16:0)  (cytosol)

67. Lysophospholipase L2 (2-acylglycerophosphotidate, n-C16:1)
   2-hexadec-9-enoyl-sn-glycerol 3-phosphate + H2O → Glycerol 3-phosphate + 2 H+ + Hexadecenoate (n-C16:1)  (cytosol)

68. Lysophospholipase L2 (2-acylglycerophosphoglycerol, n-C16:1)
   2-Acyl-sn-glycero-3-phosphoglycerol (n-C16:1) + H2O → Glycerophosphoglycerol + H+ + Hexadecenoate (n-C16:1)  (cytosol)

69. Glycerophosphodiester phosphodiesterase (Glycerophosphoglycerol), EC 3.1.4.46
   Glycerophosphoglycerol + H2O → Glycerol + Glycerol 3-phosphate + H+  (cytosol)

70. Phosphatidylglycerol phosphate phosphatase (periplasm, n-C16:1), EC 3.1.3.27
   H2O + Phosphatidylglycerophosphate (dihexadec-9-enoyl, n-C16:1) → Phosphatidylglycerol (dihexadec-9-enoyl, n-C16:1) + Phosphate  (periplasm)

71. Phospholipase A1 (phosphatidylglycerol, n-C16:1) (periplasm)
   H2O + Phosphatidylglycerol (dihexadec-9-enoyl, n-C16:1) → 2-Acyl-sn-glycero-3-phosphoglycerol (n-C16:1) + H+ + Hexadecenoate (n-C16:1)  (periplasm)

72. Phospholipase A1 (phosphatidate, n-C14:0) (periplasm), EC 3.1.1.32
   H2O + 1,2-ditetradecanoyl-sn-glycerol 3-phosphate → 2-tetradecanoyl-sn-glycerol 3-phosphate + Tetradecanoate (n-C14:0)  (periplasm)

73. Phospholipase A1 (phosphatidate, n-C14:1) (periplasm), EC 3.1.1.32
   H2O + 1,2-ditetradec-7-enoyl-sn-glycerol 3-phosphate → 2-tetradec-7-enoyl-sn-glycerol 3-phosphate + Tetradecenoate (n-C14:1)  (periplasm)

74. Phospholipase A1 (phosphatidate, n-C16:0) (periplasm), EC 3.1.1.32
   H2O + 1,2-dihexadecanoyl-sn-glycerol 3-phosphate → 2-hexadecanoyl-sn-glycerol 3-phosphate + Hexadecanoate (n-C16:0)  (periplasm)

75. Phospholipase A1 (phosphatidate, n-C16:1) (periplasm)
   H2O + 1,2-dihexadec-9-enoyl-sn-glycerol 3-phosphate → 2-hexadec-9-enoyl-sn-glycerol 3-phosphate + Hexadecenoate (n-C16:1)  (periplasm)

76. Phospholipase A2 (phosphatidate, n-C12:0) (periplasm), EC 3.1.1.4
   H2O + 1,2-didodecanoyl-sn-glycerol 3-phosphate → 1-dodecanoyl-sn-glycerol 3-phosphate + Dodecanoate (n-C12:0) + H+  (periplasm)

77. Lysophospholipase L1 (2-acylglycerophosphotidate, n-C12:0) (periplasm), EC 3.1.1.5
   1-dodecanoyl-sn-glycerol 3-phosphate + H2O → Dodecanoate (n-C12:0) + Glycerol 3-phosphate + H+  (periplasm)

78. Phospholipase A2 (phosphatidate, n-C18:0) (periplasm), EC 3.1.1.4
   H2O + 1,2-dioctadecanoyl-sn-glycerol 3-phosphate → 1-octadecanoyl-sn-glycerol 3-phosphate + H+ + Octadecanoate (n-C18:0)  (periplasm)

79. Lysophospholipase L1 (2-acylglycerophosphotidate, n-C18:0) (periplasm), EC 3.1.1.5
   1-octadecanoyl-sn-glycerol 3-phosphate + H2O → Glycerol 3-phosphate + H+ + Octadecanoate (n-C18:0)  (periplasm)

80. Phospholipase A2 (phosphatidate, n-C18:1) (periplasm)
   H2O + 1,2-dioctadec-11-enoyl-sn-glycerol 3-phosphate → 1-octadec-11-enoyl-sn-glycerol 3-phosphate + H+ + Octadecenoate (n-C18:1)  (periplasm)

81. Lysophospholipase L1 (2-acylglycerophosphotidate, n-C18:1) (periplasm)
   1-octadec-11-enoyl-sn-glycerol 3-phosphate + H2O → Glycerol 3-phosphate + H+ + Octadecenoate (n-C18:1)  (periplasm)

82. Phospholipase A2 (phosphatidylglycerol, n-C12:0) (periplasm)
   H2O + Phosphatidylglycerol (didodecanoyl, n-C12:0) → 1-Acyl-sn-glycero-3-phosphoglycerol (n-C12:0) + Dodecanoate (n-C12:0) + H+  (periplasm)

83. Lysophospholipase L1 (2-acylglycerophosphoglycerol, n-C12:0) (periplasm)
   1-Acyl-sn-glycero-3-phosphoglycerol (n-C12:0) + H2O → Dodecanoate (n-C12:0) + Glycerophosphoglycerol + H+  (periplasm)

84. Phospholipase A2 (phosphatidylglycerol, n-C14:0) (periplasm)
   H2O + Phosphatidylglycerol (ditetradecanoyl, n-C14:0) → 1-Acyl-sn-glycero-3-phosphoglycerol (n-C14:0) + H+ + Tetradecanoate (n-C14:0)  (periplasm)

85. Lysophospholipase L1 (2-acylglycerophosphoglycerol, n-C14:0) (periplasm)
   1-Acyl-sn-glycero-3-phosphoglycerol (n-C14:0) + H2O → Glycerophosphoglycerol + H+ + Tetradecanoate (n-C14:0)  (periplasm)

86. Phospholipase A2 (phosphatidylglycerol, n-C16:0) (periplasm)
   H2O + Phosphatidylglycerol (dihexadecanoyl, n-C16:0) → 1-Acyl-sn-glycero-3-phosphoglycerol (n-C16:0) + H+ + Hexadecanoate (n-C16:0)  (periplasm)

87. Lysophospholipase L1 (2-acylglycerophosphoglycerol, n-C16:0) (periplasm)
   1-Acyl-sn-glycero-3-phosphoglycerol (n-C16:0) + H2O → Glycerophosphoglycerol + H+ + Hexadecanoate (n-C16:0)  (periplasm)

88. Phospholipase A2 (phosphatidylglycerol, n-C18:0) (periplasm)
   H2O + Phosphatidylglycerol (dioctadecanoyl, n-C18:0) → 1-Acyl-sn-glycero-3-phosphoglycerol (n-C18:0) + H+ + Octadecanoate (n-C18:0)  (periplasm)

89. Lysophospholipase L1 (2-acylglycerophosphoglycerol, n-C18:0) (periplasm)
   1-Acyl-sn-glycero-3-phosphoglycerol (n-C18:0) + H2O → Glycerophosphoglycerol + H+ + Octadecanoate (n-C18:0)  (periplasm)

90. Phospholipase A2 (phosphatidylglycerol, n-C18:1) (periplasm)
   H2O + Phosphatidylglycerol (dioctadec-11-enoyl, n-C18:1) → 1-Acyl-sn-glycero-3-phosphoglycerol (n-C18:1) + H+ + Octadecenoate (n-C18:1)  (periplasm)

91. Lysophospholipase L1 (2-acylglycerophosphoglycerol, n-C18:1) (periplasm)
   1-Acyl-sn-glycero-3-phosphoglycerol (n-C18:1) + H2O → Glycerophosphoglycerol + H+ + Octadecenoate (n-C18:1)  (periplasm)